Porphyrin metabolism - Saccharopolyspora sp. ASAGF58
KEGG pathway sacg00860
Organism: Saccharopolyspora sp. ASAGF58 (Prokaryotes > Bacteria > Actinomycetota > Saccharopolyspora)
The steps and any description are KEGG's general ones. This genome's genes are matched to them by orthology.
Class: Metabolism > Metabolism of cofactors and vitamins

Porphyrins are a group of chemical compounds with the backbone ring structure consisting of four linked pyrrole units. Metal complexes of porphyrins, as well as those of corrinoids with the one-carbon shorter ring structure, play important biological roles. They include iron-containing heme, magnesium-containing chlorophyll, nickel-containing coenzyme F430 and cobalt-containing cobamide (such as vitamin B12 coenzyme) as shown in this map.

Cobalamin biosynthesis, cobyrinate a,c-diamide => cobalamin (module M00122, complete in this genome):
1) Cob(II)yrinate a,c diamide => Adenosyl cobyrinate a,c diamide. 2 ATP + 2 Cob(II)yrinate a,c diamide + [Reduced NADPH---hemoprotein reductase] <=> 2 Triphosphate + 2 Adenosyl cobyrinate a,c diamide + [Oxidized NADPH---hemoprotein reductase] (R12184, EC 2.5.1.17). Catalysed by cob(I)alamin adenosyltransferase: FDZ84_06315; cob(I)alamin adenosyltransferase: cobO (FDZ84_04780).
2) Adenosyl cobyrinate a,c diamide => Adenosyl cobyrinate hexaamide. Adenosyl cobyrinate a,c diamide + 4 L-Glutamine + 4 ATP + 4 H2O <=> Adenosyl cobyrinate hexaamide + 4 L-Glutamate + 4 Orthophosphate + 4 ADP (R05225, EC 6.3.5.10). Catalysed by adenosylcobyric acid synthase: FDZ84_04930.
3) Adenosyl cobyrinate hexaamide => Adenosyl cobinamide. ATP + Adenosyl cobyrinate hexaamide + (R)-1-Aminopropan-2-ol <=> ADP + Orthophosphate + Adenosyl cobinamide (R07302, EC 6.3.1.10). Catalysed by adenosylcobinamide-phosphate synthase: FDZ84_20275.
4) Adenosyl cobinamide => Adenosyl cobinamide phosphate. Adenosyl cobinamide + ATP <=> Adenosyl cobinamide phosphate + ADP (R05221, EC 2.7.1.156). Catalysed by adenosylcobinamide kinase / adenosylcobinamide-phosphate guanylyltransferase: cobU (FDZ84_20760). Alternatively: Adenosyl cobinamide + GTP <=> Adenosyl cobinamide phosphate + GDP (R06558, EC 2.7.1.156). Catalysed by adenosylcobinamide kinase / adenosylcobinamide-phosphate guanylyltransferase: cobU.
  Alternative to steps 3-4: Adenosyl cobyrinate hexaamide => Adenosyl cobinamide phosphate. Adenosyl cobyrinate hexaamide + D-1-Aminopropan-2-ol O-phosphate + ATP <=> Adenosyl cobinamide phosphate + ADP + Orthophosphate (R06529, EC 6.3.1.10). Catalysed by adenosylcobinamide-phosphate synthase: FDZ84_20275.
5) Adenosyl cobinamide phosphate => Adenosine-GDP-cobinamide. Adenosyl cobinamide phosphate + GTP <=> Adenosine-GDP-cobinamide + Diphosphate (R05222, EC 2.7.7.62). Catalysed by adenosylcobinamide kinase / adenosylcobinamide-phosphate guanylyltransferase: cobU.
6) New starting compound: Dimethylbenzimidazole => N1-(5-Phospho-alpha-D-ribosyl)-5,6-dimethylbenzimidazole. Nicotinate D-ribonucleotide + Dimethylbenzimidazole <=> Nicotinate + N1-(5-Phospho-alpha-D-ribosyl)-5,6-dimethylbenzimidazole + H+ (R04148, EC 2.4.2.21). Catalysed by nicotinate-nucleotide--dimethylbenzimidazole phosphoribosyltransferase: cobT (FDZ84_20755).
7) N1-(5-Phospho-alpha-D-ribosyl)-5,6-dimethylbenzimidazole => alpha-Ribazole. N1-(5-Phospho-alpha-D-ribosyl)-5,6-dimethylbenzimidazole + H2O <=> alpha-Ribazole + Orthophosphate (R04594, EC 3.1.3.73). Catalysed by ribonuclease H / adenosylcobalamin/alpha-ribazole phosphatase: FDZ84_20415.
8) Adenosine-GDP-cobinamide + alpha-Ribazole => Cobamide coenzyme. Cobamide coenzyme + GMP <=> Adenosine-GDP-cobinamide + alpha-Ribazole (R05223, EC 2.7.8.26). Catalysed by adenosylcobinamide-GDP ribazoletransferase: cobS (FDZ84_20750).

Heme biosynthesis, bacteria, glutamyl-tRNA => coproporphyrin III => heme (module M00926, complete in this genome):
1) L-Glutamyl-tRNA(Glu) => (S)-4-Amino-5-oxopentanoate. L-Glutamyl-tRNA(Glu) + NADPH + H+ <=> (S)-4-Amino-5-oxopentanoate + tRNA(Glu) + NADP+ (R04109, EC 1.2.1.70). Catalysed by glutamyl-tRNA reductase: FDZ84_09555.
2) (S)-4-Amino-5-oxopentanoate => 5-Aminolevulinate. 5-Aminolevulinate <=> (S)-4-Amino-5-oxopentanoate (R02272, EC 5.4.3.8). Catalysed by glutamate-1-semialdehyde 2,1-aminomutase: hemL (FDZ84_09465), FDZ84_25650.
3) 5-Aminolevulinate => Porphobilinogen. 2 5-Aminolevulinate <=> Porphobilinogen + 2 H2O (R00036, EC 4.2.1.24). Catalysed by porphobilinogen synthase: hemB (FDZ84_09505).
4) Porphobilinogen => Hydroxymethylbilane. 4 Porphobilinogen + H2O <=> Hydroxymethylbilane + 4 Ammonia (R00084, EC 2.5.1.61). Catalysed by hydroxymethylbilane synthase: hemC (FDZ84_08660), hemC (FDZ84_09550).
5) Hydroxymethylbilane => Uroporphyrinogen III. Hydroxymethylbilane <=> Uroporphyrinogen III + H2O (R03165, EC 4.2.1.75). Catalysed by uroporphyrinogen-III synthase: FDZ84_17065, FDZ84_31860; uroporphyrinogen III methyltransferase / synthase: FDZ84_09545.
6) Uroporphyrinogen III => Coproporphyrinogen III. Uroporphyrinogen III <=> Coproporphyrinogen III + 4 CO2 (R03197, EC 4.1.1.37). Catalysed by uroporphyrinogen decarboxylase: hemE (FDZ84_21510).
7) Coproporphyrinogen III => Coproporphyrin III. Coproporphyrinogen III + 3 Oxygen <=> Coproporphyrin III + 3 Hydrogen peroxide (R04178, EC 1.3.3.15). Catalysed by protoporphyrinogen/coproporphyrinogen III oxidase: hemG (FDZ84_21515), FDZ84_35575.
8) Coproporphyrin III => Fe-coproporphyrin III. Fe-coproporphyrin III + 2 H+ <=> Coproporphyrin III + Fe2+ (R11329, EC 4.99.1.9). Catalysed by protoporphyrin/coproporphyrin ferrochelatase: FDZ84_31760.
9) Fe-coproporphyrin III => Heme. Fe-coproporphyrin III + 2 Hydrogen peroxide <=> Heme + 2 CO2 + 4 H2O (R11522, EC 1.3.98.5). Catalysed by hydrogen peroxide-dependent heme synthase: FDZ84_21520.

Siroheme biosynthesis, glutamyl-tRNA => siroheme (module M00846, complete in this genome):
1) L-Glutamyl-tRNA(Glu) => (S)-4-Amino-5-oxopentanoate. Reaction R04109 (FDZ84_09555), as in step 1 of module M00926.
2) (S)-4-Amino-5-oxopentanoate => 5-Aminolevulinate. Reaction R02272 (hemL, FDZ84_25650), as in step 2 of module M00926.
3) 5-Aminolevulinate => Porphobilinogen. Reaction R00036 (hemB), as in step 3 of module M00926.
4) Porphobilinogen => Hydroxymethylbilane. Reaction R00084 (hemC), as in step 4 of module M00926.
5) Hydroxymethylbilane => Uroporphyrinogen III. Reaction R03165 (FDZ84_17065, FDZ84_31860, FDZ84_09545), as in step 5 of module M00926.
6) Uroporphyrinogen III => Precorrin 2. 2 S-Adenosyl-L-methionine + Uroporphyrinogen III <=> 2 S-Adenosyl-L-homocysteine + Precorrin 2 (R03194, EC 2.1.1.107). Catalysed by uroporphyrin-III C-methyltransferase / precorrin-2 dehydrogenase / sirohydrochlorin ferrochelatase: cobA (FDZ84_04710); uroporphyrinogen III methyltransferase / synthase: FDZ84_09545.
7) Precorrin 2 => Sirohydrochlorin. Precorrin 2 + NAD+ <=> Sirohydrochlorin + NADH + H+ (R03947, EC 1.3.1.76). Catalysed by uroporphyrin-III C-methyltransferase / precorrin-2 dehydrogenase / sirohydrochlorin ferrochelatase: cobA.
8) Sirohydrochlorin => Siroheme. Siroheme + 2 H+ <=> Fe2+ + Sirohydrochlorin (R02864, EC 4.99.1.4). Catalysed by uroporphyrin-III C-methyltransferase / precorrin-2 dehydrogenase / sirohydrochlorin ferrochelatase: cobA.

Cobalamin biosynthesis, anaerobic, uroporphyrinogen III => sirohydrochlorin => cobyrinate a,c-diamide (module M00924, partly present):
1) Uroporphyrinogen III => Precorrin 2. Reaction R03194 (cobA, FDZ84_09545), as in step 6 of module M00846.
2) Precorrin 2 => Sirohydrochlorin. Reaction R03947 (cobA), as in step 7 of module M00846.
3) Sirohydrochlorin => Cobalt-sirohydrochlorin. Sirohydrochlorin + Cobalt ion <=> Cobalt-sirohydrochlorin + 2 H+ (R05807, EC 4.99.1.3). Catalysed by sirohydrochlorin cobaltochelatase: FDZ84_04715.
4) Cobalt-sirohydrochlorin => Cobalt-factor III. Cobalt-sirohydrochlorin + S-Adenosyl-L-methionine <=> Cobalt-factor III + S-Adenosyl-L-homocysteine (R05808, EC 2.1.1.151). Catalysed by precorrin-2/cobalt-factor-2 C20-methyltransferase: cobI (FDZ84_04770).
5) Cobalt-factor III => Cobalt-precorrin 4. S-Adenosyl-L-methionine + Cobalt-factor III + Reduced acceptor <=> S-Adenosyl-L-homocysteine + Cobalt-precorrin 4 + Acceptor (R11580, EC 2.1.1.272). Catalysed by cobalt-precorrin 5A hydrolase / cobalt-factor III methyltransferase / precorrin-3B C17-methyltransferase: cobJ (FDZ84_04750).
6) Cobalt-precorrin 4 => Cobalt-precorrin 5A. Cobalt-precorrin 4 + S-Adenosyl-L-methionine <=> Cobalt-precorrin 5A + S-Adenosyl-L-homocysteine (R05810, EC 2.1.1.271). Catalysed by precorrin-4/cobalt-precorrin-4 C11-methyltransferase: cobM (FDZ84_04765).
7) Cobalt-precorrin 5A => Cobalt-precorrin 5B. Cobalt-precorrin 5A + H2O <=> Cobalt-precorrin 5B + Acetaldehyde (R07772, EC 3.7.1.12). Catalysed by cobalt-precorrin 5A hydrolase / cobalt-factor III methyltransferase / precorrin-3B C17-methyltransferase: cobJ.
8) Cobalt-precorrin 5B => Cobalt-precorrin 6. Cobalt-precorrin 5B + S-Adenosyl-L-methionine <=> Cobalt-precorrin 6 + S-Adenosyl-L-homocysteine (R07773, EC 2.1.1.195). Catalysed by cobalt-precorrin-5B (C1)-methyltransferase: FDZ84_04760.
9) Cobalt-precorrin 6 => Cobalt-dihydro-precorrin 6. Reaction R05812. No gene is listed for this step.
10) Cobalt-dihydro-precorrin 6 => Cobalt-precorrin 7. Cobalt-dihydro-precorrin 6 + S-Adenosyl-L-methionine <=> Cobalt-precorrin 7 + S-Adenosyl-L-homocysteine + CO2 (R07774, EC 2.1.1.196). Catalysed by precorrin-6B C5,15-methyltransferase / cobalt-precorrin-6B C5,C15-methyltransferase: cbiE (FDZ84_04755).
11) Cobalt-precorrin 7 => Cobalt-precorrin 8. Cobalt-precorrin 7 + S-Adenosyl-L-methionine <=> Cobalt-precorrin 8 + S-Adenosyl-L-homocysteine (R07775, EC 2.1.1.289). Catalysed by precorrin-6B C5,15-methyltransferase / cobalt-precorrin-6B C5,C15-methyltransferase: cbiE.
12) Cobalt-precorrin 8 <=> Cobyrinate (R05814, EC 5.4.99.60). Catalysed by precorrin-8X/cobalt-precorrin-8 methylmutase: FDZ84_04720.
13) Cobyrinate => Cob(II)yrinate a,c diamide. Cobyrinate + 2 L-Glutamine + 2 ATP + 2 H2O <=> Cob(II)yrinate a,c diamide + 2 L-Glutamate + 2 ADP + 2 Orthophosphate (R05815, EC 6.3.5.11). Catalysed by cobyrinic acid a,c-diamide synthase: FDZ84_04775.

Heme biosynthesis, plants and bacteria, glutamate => heme (module M00121, partly present):
1) L-Glutamate => L-Glutamyl-tRNA(Glu). tRNA(Glu) + L-Glutamate + ATP <=> L-Glutamyl-tRNA(Glu) + Diphosphate + AMP (R05578, EC 6.1.1.17). Catalysed by glutamyl-tRNA synthetase: FDZ84_05760.
2) L-Glutamyl-tRNA(Glu) => (S)-4-Amino-5-oxopentanoate. Reaction R04109 (FDZ84_09555), as in step 1 of module M00926.
3) (S)-4-Amino-5-oxopentanoate => 5-Aminolevulinate. Reaction R02272 (hemL, FDZ84_25650), as in step 2 of module M00926.
4) 5-Aminolevulinate => Porphobilinogen. Reaction R00036 (hemB), as in step 3 of module M00926.
5) Porphobilinogen => Hydroxymethylbilane. Reaction R00084 (hemC), as in step 4 of module M00926.
6) Hydroxymethylbilane => Uroporphyrinogen III. Reaction R03165 (FDZ84_17065, FDZ84_31860, FDZ84_09545), as in step 5 of module M00926.
7) Uroporphyrinogen III => Coproporphyrinogen III. Reaction R03197 (hemE), as in step 6 of module M00926.
8) Coproporphyrinogen III => Protoporphyrinogen IX. Reaction R03220 or R06895. No gene is listed for this step.
9) Protoporphyrinogen IX => Protoporphyrin. Protoporphyrinogen IX + 3 Oxygen <=> Protoporphyrin + 3 Hydrogen peroxide (R03222, EC 1.3.3.4). Catalysed by protoporphyrinogen/coproporphyrinogen III oxidase: hemG, FDZ84_35575.
10) Protoporphyrin => Heme. Protoporphyrin + Fe2+ <=> Heme + 2 H+ (R00310, EC 4.98.1.1). Catalysed by protoporphyrin/coproporphyrin ferrochelatase: FDZ84_31760.

Cobalamin biosynthesis, aerobic, uroporphyrinogen III => precorrin 2 => cobyrinate a,c-diamide (module M00925, partly present):
1) Uroporphyrinogen III => Precorrin 2. Reaction R03194 (cobA, FDZ84_09545), as in step 6 of module M00846.
2) Precorrin 2 => Precorrin 3A. S-Adenosyl-L-methionine + Precorrin 2 <=> S-Adenosyl-L-homocysteine + Precorrin 3A + H+ (R03948, EC 2.1.1.130). Catalysed by precorrin-2/cobalt-factor-2 C20-methyltransferase: cobI.
3) Precorrin 3A => Precorrin 3B. Reaction R05217. No gene is listed for this step.
4) Precorrin 3B => Precorrin 4. S-Adenosyl-L-methionine + Precorrin 3B <=> S-Adenosyl-L-homocysteine + Precorrin 4 (R05180, EC 2.1.1.131). Catalysed by cobalt-precorrin 5A hydrolase / cobalt-factor III methyltransferase / precorrin-3B C17-methyltransferase: cobJ.
5) Precorrin 4 => Precorrin 5. S-Adenosyl-L-methionine + Precorrin 4 <=> S-Adenosyl-L-homocysteine + Precorrin 5 (R05181, EC 2.1.1.133). Catalysed by precorrin-4/cobalt-precorrin-4 C11-methyltransferase: cobM.
6) Precorrin 5 => Precorrin 6X. Reaction R05219. No gene is listed for this step.
7) Precorrin 6X => Precorrin 6Y. Reaction R05150. No gene is listed for this step.
8) Precorrin 6Y => Precorrin 8X. 2 S-Adenosyl-L-methionine + Precorrin 6Y <=> 2 S-Adenosyl-L-homocysteine + Precorrin 8X + CO2 (R05149, EC 2.1.1.132). Catalysed by precorrin-6B C5,15-methyltransferase / cobalt-precorrin-6B C5,C15-methyltransferase: cbiE.
9) Precorrin 8X <=> Hydrogenobyrinate (R05177, EC 5.4.99.61). Catalysed by precorrin-8X/cobalt-precorrin-8 methylmutase: FDZ84_04720.
10) Hydrogenobyrinate => Hydrogenobyrinate a,c diamide. Hydrogenobyrinate + 2 L-Glutamine + 2 ATP + 2 H2O <=> Hydrogenobyrinate a,c diamide + 2 Orthophosphate + 2 L-Glutamate + 2 ADP (R05224, EC 6.3.5.9). Catalysed by cobyrinic acid a,c-diamide synthase: FDZ84_04775.
11) Hydrogenobyrinate a,c diamide => Cob(II)yrinate a,c diamide. Hydrogenobyrinate a,c diamide + Cobalt ion + ATP + H2O <=> Cob(II)yrinate a,c diamide + Orthophosphate + ADP + H+ (R05227, EC 6.6.1.2). Catalysed by cobaltochelatase CobN: cobN (FDZ84_04875).

Further reactions:
  Cob(I)yrinate a,c diamide => Adenosyl cobyrinate a,c diamide. Cob(I)yrinate a,c diamide + ATP <=> Adenosyl cobyrinate a,c diamide + Triphosphate (R05220, EC 2.5.1.17). Catalysed by cob(I)alamin adenosyltransferase: FDZ84_06315; cob(I)alamin adenosyltransferase: cobO.
  Uroporphyrinogen I => Coproporphyrinogen I. Uroporphyrinogen I <=> Coproporphyrinogen I + 4 CO2 (R04972, EC 4.1.1.37). Catalysed by uroporphyrinogen decarboxylase: hemE.
  Protoporphyrin => Magnesium protoporphyrin. ATP + Protoporphyrin + Magnesium cation + H2O <=> ADP + Orthophosphate + Magnesium protoporphyrin + 2 H+ (R03877, EC 6.6.1.1). Catalysed by magnesium chelatase subunit D: FDZ84_04825; magnesium chelatase subunit I: FDZ84_02095.
  Fe2+ => Fe3+. Oxygen + 4 Fe2+ + 4 H+ <=> 4 Fe3+ + 2 H2O (R00078, EC 1.16.3.1). Catalysed by bacterioferritin B: FDZ84_12490, FDZ84_27475, FDZ84_34490.
  Heme => Heme O. Heme + H2O + trans,trans-Farnesyl diphosphate <=> Heme O + Diphosphate (R07411, EC 2.5.1.141). Catalysed by heme o synthase: FDZ84_02320, FDZ84_18135.
  Heme O => Heme A. Heme O + H2O + 2 Acceptor <=> Heme A + 2 Reduced acceptor (R07412, EC 1.17.99.9). Catalysed by heme a synthase: FDZ84_02270.
  Adenosyl cobinamide => Adenosyl cobyrinate hexaamide. Adenosyl cobyrinate hexaamide + (R)-1-Aminopropan-2-ol <=> Adenosyl cobinamide + H2O (R05226, EC 3.5.1.90). Catalysed by adenosylcobinamide hydrolase: FDZ84_07375.
  Cob(I)alamin => Cobamide coenzyme. ATP + Cob(I)alamin <=> Triphosphate + Cobamide coenzyme (R01492, EC 2.5.1.17). Catalysed by cob(I)alamin adenosyltransferase: FDZ84_06315; cob(I)alamin adenosyltransferase: cobO.
  Cobinamide => Adenosyl cobinamide. ATP + Cobinamide <=> Triphosphate + Adenosyl cobinamide (R07268, EC 2.5.1.17). Catalysed by cob(I)alamin adenosyltransferase: FDZ84_06315; cob(I)alamin adenosyltransferase: cobO.

Modules complete in this genome:
  Cobalamin biosynthesis, cobyrinate a,c-diamide => cobalamin (M00122)
  Siroheme biosynthesis, glutamyl-tRNA => siroheme (M00846)
  Heme biosynthesis, bacteria, glutamyl-tRNA => coproporphyrin III => heme (M00926)
